Cell wall organisation > pectin > homogalacturonan > biosynthesis > GAUT1:GAUT7 galacturonosyltransferase heterodimer > component GAUT1
Elaeis guineensis, MapMan bin assignment (PLAZA 5.0)

Identifier: 21.3.1.1.1.1
Parent bin: Cell wall organisation > pectin > homogalacturonan > biosynthesis > GAUT1:GAUT7 galacturonosyltransferase heterodimer

Genes assigned to this bin (2):
- p5.00_sc00201_p0008
- p5.00_sc00231_p0031
